MapMan bin: Photosynthesis > photophosphorylation > photosystem I > PS-I complex > component PsaE
Species: Actinidia chinensis
Database: MapMan bin assignment (PLAZA 5.0)
Identifier: 1.1.4.2.5
Parent bin: Photosynthesis > photophosphorylation > photosystem I > PS-I complex

Genes assigned to this bin (2):
- Actinidia30108
- Actinidia37567
